Histidine metabolism - Wenyingzhuangia fucanilytica
KEGG pathway wfu00340
Organism: Wenyingzhuangia fucanilytica (Prokaryotes > Bacteria > Bacteroidota > Wenyingzhuangia)
The steps and any description are KEGG's general ones. This genome's genes are matched to them by orthology.
Class: Metabolism > Amino acid metabolism

[Histidine biosynthesis, PRPP => histidine (module M00026, complete in this genome)]
1. 5-Phospho-alpha-D-ribose 1-diphosphate <=> 1-(5-Phospho-D-ribosyl)-ATP. 1-(5-Phospho-D-ribosyl)-ATP + Diphosphate <=> ATP + 5-Phospho-alpha-D-ribose 1-diphosphate (R01071, EC 2.4.2.17). Catalysed by ATP phosphoribosyltransferase: AXE80_04305.
2. 1-(5-Phospho-D-ribosyl)-ATP => Phosphoribosyl-AMP. 1-(5-Phospho-D-ribosyl)-ATP + H2O <=> Phosphoribosyl-AMP + Diphosphate (R04035, EC 3.6.1.31). Catalysed by phosphoribosyl-AMP cyclohydrolase / phosphoribosyl-ATP pyrophosphohydrolase: AXE80_04340.
3. Phosphoribosyl-AMP => 5-(5-Phospho-D-ribosylaminoformimino)-1-(5-phosphoribosyl)-imidazole-4-carboxamide. Phosphoribosyl-AMP + H2O <=> 5-(5-Phospho-D-ribosylaminoformimino)-1-(5-phosphoribosyl)-imidazole-4-carboxamide (R04037, EC 3.5.4.19). Catalysed by phosphoribosyl-AMP cyclohydrolase / phosphoribosyl-ATP pyrophosphohydrolase: AXE80_04340.
4. 5-(5-Phospho-D-ribosylaminoformimino)-1-(5-phosphoribosyl)-imidazole-4-carboxamide <=> N-(5'-Phospho-D-1'-ribulosylformimino)-5-amino-1-(5''-phospho-D-ribosyl)-4-imidazolecarboxamide (R04640, EC 5.3.1.16). Catalysed by phosphoribosylformimino-5-aminoimidazole carboxamide ribotide isomerase: AXE80_04330.
5. N-(5'-Phospho-D-1'-ribulosylformimino)-5-amino-1-(5''-phospho-D-ribosyl)-4-imidazolecarboxamide => D-erythro-1-(Imidazol-4-yl)glycerol 3-phosphate. N-(5'-Phospho-D-1'-ribulosylformimino)-5-amino-1-(5''-phospho-D-ribosyl)-4-imidazolecarboxamide + L-Glutamine <=> D-erythro-1-(Imidazol-4-yl)glycerol 3-phosphate + 1-(5'-Phosphoribosyl)-5-amino-4-imidazolecarboxamide + L-Glutamate (R04558, EC 4.3.2.10). Catalysed by imidazole glycerol-phosphate synthase subunit HisF: AXE80_04335; imidazole glycerol-phosphate synthase subunit HisH: AXE80_04325.
6. D-erythro-1-(Imidazol-4-yl)glycerol 3-phosphate => 3-(Imidazol-4-yl)-2-oxopropyl phosphate. D-erythro-1-(Imidazol-4-yl)glycerol 3-phosphate <=> 3-(Imidazol-4-yl)-2-oxopropyl phosphate + H2O (R03457, EC 4.2.1.19). Catalysed by imidazoleglycerol-phosphate dehydratase / histidinol-phosphatase: AXE80_04320.
7. 3-(Imidazol-4-yl)-2-oxopropyl phosphate <=> L-Histidinol phosphate. L-Histidinol phosphate + 2-Oxoglutarate <=> 3-(Imidazol-4-yl)-2-oxopropyl phosphate + L-Glutamate (R03243, EC 2.6.1.9). Catalysed by histidinol-phosphate aminotransferase: AXE80_04315.
8. L-Histidinol phosphate => L-Histidinol. L-Histidinol phosphate + H2O <=> L-Histidinol + Orthophosphate (R03013, EC 3.1.3.15). Catalysed by imidazoleglycerol-phosphate dehydratase / histidinol-phosphatase: AXE80_04320.
9. L-Histidinol => L-Histidinal. L-Histidinol + NAD+ <=> L-Histidinal + NADH + H+ (R03012, EC 1.1.1.23). Catalysed by histidinol dehydrogenase: AXE80_04310.
10. L-Histidinal => L-Histidine. L-Histidinal + H2O + NAD+ <=> L-Histidine + NADH + H+ (R01163, EC 1.1.1.23). Catalysed by histidinol dehydrogenase: AXE80_04310.

[Further reactions]
* N-Formimino-L-glutamate => L-Glutamate. N-Formimino-L-glutamate + H2O <=> L-Glutamate + Formamide (R02285, EC 3.5.3.8). Catalysed by formiminoglutamase: AXE80_12530.

[Modules complete in this genome]
* Histidine biosynthesis, PRPP => histidine (M00026)
